Malonyl-CoA biosynthesis in Croceibacterium xixiisoli

Class: Lipid metabolism. Proteins placed by automatic annotation (unreviewed entries).

Sub-pathway: malonyl-CoA from acetyl-CoA
Step 1 of 1: biotin carboxylase (EC 6.3.4.14). Genes: accC (GRI97_06585, A0A6I4TRX0)
  N(6)-biotinyl-L-lysyl-[protein] + hydrogencarbonate + ATP = N(6)-carboxybiotinyl-L-lysyl-[protein] + ADP + phosphate + H(+) [RHEA:13501]
Step 1 of 1: acetyl-CoA carboxytransferase (EC 2.1.3.15). Genes: accD (GRI97_08420, A0A6I4TUY1), accA (GRI97_07320, A0A6I4TWT3)
  N(6)-carboxybiotinyl-L-lysyl-[protein] + acetyl-CoA = N(6)-biotinyl-L-lysyl-[protein] + malonyl-CoA [RHEA:54728]
